Organism: Cyprinodon variegatus. Proteins placed by automatic annotation (unreviewed entries).

Sub-pathway: UDP-alpha-D-glucuronate from UDP-alpha-D-glucose
Step 1 of 1: UDP-glucose 6-dehydrogenase (EC 1.1.1.22). Genes: ENSCVAG00000007212.1 (A0A3Q2CK69)
  UDP-alpha-D-glucose + 2 NAD(+) + H2O = UDP-alpha-D-glucuronate + 2 NADH + 3 H(+) [RHEA:23596]

Pathway: UDP-alpha-D-glucuronate biosynthesis (nucleotide-sugar biosynthesis) in Cyprinodon variegatus.
